A KEGG organism pathway
Organism: Stenotrophomonas indicatrix (Prokaryotes > Bacteria > other Gammaproteobacteria > Stenotrophomonas)
Projected from a reference pathway through KEGG orthologs, so not all of it need apply to this organism.

## Reactions
Phosphatidylcholine <=> Arachidonate. Phosphatidylcholine + H2O <=> 1-Acyl-sn-glycero-3-phosphocholine + Arachidonate (R01317, EC 3.1.1.4). Catalysed by phospholipase A1/A2: DAIF1_27510.
Leukotriene A4 => Leukotriene B4. Leukotriene A4 + H2O <=> Leukotriene B4 (R03057, EC 3.3.2.6). Catalysed by leukotriene-A4 hydrolase: DAIF1_35850.

The pathway described above: Arachidonic acid metabolism - Stenotrophomonas indicatrix
KEGG pathway sinc00590
Class: Metabolism > Lipid metabolism
